# Glyoxylate and dicarboxylate metabolism - Cellvibrio japonicus
KEGG pathway cja00630
Organism: Cellvibrio japonicus (Prokaryotes > Bacteria > other Gammaproteobacteria > Cellvibrio)
The steps and any description are KEGG's general ones. This genome's genes are matched to them by orthology.
Class: Metabolism > Carbohydrate metabolism

Glyoxylate cycle (module M00012, partly present):
1) Acetyl-CoA + Oxaloacetate <=> Citrate. Citrate + CoA <=> Acetyl-CoA + H2O + Oxaloacetate (R00351, EC 2.3.3.1). Catalysed by citrate synthase: gltA (CJA_1499).
2) Citrate <=> cis-Aconitate. Citrate <=> cis-Aconitate + H2O (R01325, EC 4.2.1.3). Catalysed by aconitate hydratase 2 / 2-methylisocitrate dehydratase: acnB (CJA_2001).
3) cis-Aconitate <=> Isocitrate. Isocitrate <=> cis-Aconitate + H2O (R01900, EC 4.2.1.3). Catalysed by aconitate hydratase 2 / 2-methylisocitrate dehydratase: acnB.
4) Isocitrate => Glyoxylate. Reaction R00479. No gene is listed for this step.
5) Acetyl-CoA + Glyoxylate => (S)-Malate. Reaction R00472 or R00473 then R10612. No gene is listed for this step.
6) (S)-Malate <=> Oxaloacetate. (S)-Malate + NAD+ <=> Oxaloacetate + NADH + H+ (R00342, EC 1.1.1.37). Catalysed by malate dehydrogenase: mdh (CJA_1983).

Further reactions:
(R)-3-Hydroxybutanoyl-CoA => Crotonoyl-CoA. (R)-3-Hydroxybutanoyl-CoA <=> Crotonoyl-CoA + H2O (R03027, EC 4.2.1.55). Catalysed by 3-hydroxybutyryl-CoA dehydratase: CJA_2592.
2-Phosphoglycolate => Glycolate. 2-Phosphoglycolate + H2O <=> Glycolate + Orthophosphate (R01334, EC 3.1.3.18). Catalysed by phosphoglycolate phosphatase: CJA_1670.
Glycine => L-Serine. 5,10-Methylenetetrahydrofolate + Glycine + H2O <=> Tetrahydrofolate + L-Serine (R00945, EC 2.1.2.1). Catalysed by glycine hydroxymethyltransferase: glyA (CJA_2703).
Glycine => Ammonia. Glycine + Tetrahydrofolate + NAD+ <=> 5,10-Methylenetetrahydrofolate + Ammonia + CO2 + NADH + H+ (R01221, EC 1.4.1.27). Catalysed by glycine cleavage system P protein (glycine dehydrogenase): gcvP (CJA_1061); dihydrolipoyl dehydrogenase: CJA_1507, CJA_3573; glycine cleavage system T protein (aminomethyltransferase): gcvT (CJA_0421); glycine cleavage system H protein: gcvH (CJA_0420).
L-Glutamate => L-Glutamine. ATP + L-Glutamate + Ammonia <=> ADP + Orthophosphate + L-Glutamine (R00253, EC 6.3.1.2). Catalysed by glutamine synthetase: glnA (CJA_3534).
Acetate => Acetyl-CoA. ATP + Acetate + CoA <=> AMP + Diphosphate + Acetyl-CoA (R00235, EC 6.2.1.1). Catalysed by acetyl-CoA synthetase: acsA (CJA_2972).
4-Hydroxy-2-oxoglutarate <=> Pyruvate + Glyoxylate (R00470, EC 4.1.3.42). Catalysed by 2-dehydro-3-deoxyphosphogluconate aldolase / (4S)-4-hydroxy-2-oxoglutarate aldolase: kdgA (CJA_1352).
N-Formylderivatives => Formate. Formamide + H2O <=> Formate + Ammonia (R00524, EC 3.5.1.49). Catalysed by formamidase: fmdA (CJA_0963).
N-Formylderivatives => Formate. 10-Formyltetrahydrofolate + H2O <=> Formate + Tetrahydrofolate (R00944, EC 3.5.1.10). Catalysed by formyltetrahydrofolate deformylase: purU (CJA_1602).

Compounds on the reference map, across all species:
Oxygen; CO2; Ammonia; Pyruvate; Acetyl-CoA; L-Glutamate; 2-Oxoglutarate; Hydrogen peroxide; Acetate; Oxaloacetate; Glycine; Succinate; Glyoxylate; L-Aspartate; Formate; L-Glutamine; L-Serine; Succinyl-CoA; Propanoyl-CoA; Glycerone phosphate; Butanoyl-CoA; (S)-Malate; Citrate; Glycolate; Hydroxypyruvate; 3-Phospho-D-glycerate; Oxalate; D-Glycerate; Glycolaldehyde; Isocitrate; Oxalyl-CoA; Acetoacetyl-CoA; cis-Aconitate; meso-Tartaric acid; 2-Phospho-D-glycerate; (S)-Methylmalonyl-CoA; Formyl-CoA; Crotonoyl-CoA; Pentanoyl-CoA; (R,R)-Tartaric acid; Dihydroxyfumarate; 2-Phosphoglycolate; 4-Hydroxy-2-oxoglutarate; 2-Hydroxy-3-oxopropanoate; D-Ribulose 1,5-bisphosphate; (R)-Methylmalonyl-CoA; Ethylene glycol; Mesaconate; 3-Ethylmalate; 3-Oxalomalate; 3-Propylmalate; Formyl phosphate; 2-Hydroxy-3-oxoadipate; 2-Hydroxy-3-oxosuccinate; trans-2,3-Epoxysuccinate; (R)-3-Hydroxybutanoyl-CoA; L-threo-3-Methylaspartate; L-Malyl-CoA; Iminoaspartate; L-erythro-3-Methylmalyl-CoA; 2-Methylfumaryl-CoA; N-Formylderivatives; (2S)-Ethylmalonyl-CoA; (2S)-Methylsuccinyl-CoA; D-erythro-3-Hydroxyaspartate; (2R)-Ethylmalonyl-CoA; D-Ribulose 1-phosphate

Modules complete in this genome:
Glycine cleavage system (M00621)

Related pathways:
Glycolysis / Gluconeogenesis; Citrate cycle (TCA cycle); Pentose phosphate pathway; Ascorbate and aldarate metabolism; Fatty acid degradation; Purine metabolism; Alanine, aspartate and glutamate metabolism; Glycine, serine and threonine metabolism; Cysteine and methionine metabolism; Pyruvate metabolism; Carbon fixation by Calvin cycle; Vitamin B6 metabolism; Nitrogen metabolism
